# DNA replication - Sinomicrobium kalidii
KEGG pathway sinh03030
Organism: Sinomicrobium kalidii (Prokaryotes > Bacteria > Bacteroidota > Sinomicrobium)
Projected from a reference pathway through KEGG orthologs, so not all of it need apply to this organism.
Class: Genetic Information Processing > Replication and repair

A complex network of interacting proteins and enzymes is required for DNA replication. Generally, DNA replication follows a multistep enzymatic pathway. At the DNA replication fork, a DNA helicase (DnaB or MCM complex) precedes the DNA synthetic machinery and unwinds the duplex parental DNA in cooperation with the SSB or RPA. On the leading strand, replication occurs continuously in a 5 to 3 direction, whereas on the lagging strand, DNA replication occurs discontinuously by synthesis and joining of short Okazaki fragments. In prokaryotes, the leading strand replication apparatus consists of a DNA polymerase (pol III core), a sliding clamp (beta), and a clamp loader (gamma delta complex). The DNA primase (DnaG) is needed to form RNA primers. Normally, during replication of the lagging-strand DNA template, an RNA primer is removed either by an RNase H or by the 5 to 3 exonuclease activity of DNA pol I, and the DNA ligase joins the Okazaki fragments. In eukaryotes, three DNA polymerases (alpha, delta, and epsilon) have been identified. DNA primase forms a permanent complex with DNA polymerase alpha. PCNA and RFC function as a clamp and a clamp loader. FEN 1 and RNase H1 remove the RNA from the Okazaki fragments and DNA ligase I joins the DNA.

Genes:
LS482_02660: 3'-5' exonuclease [K02342; EC 2.7.7.7]
LS482_03180: DNA polymerase III subunit epsilon [K02342; EC 2.7.7.7]
LS482_15455: 3'-5' exonuclease [K02342; EC 2.7.7.7]
LS482_21410: GIY-YIG nuclease family protein [K02342; EC 2.7.7.7]
dnaE (LS482_00250): DNA polymerase III subunit alpha [K02337; EC 2.7.7.7]
dnaE (LS482_07895): DNA polymerase III subunit alpha [K02337; EC 2.7.7.7]
LS482_16860: DNA polymerase III subunit gamma/tau [K02343; EC 2.7.7.7]
LS482_09195: DNA polymerase III subunit delta' [K02341; EC 2.7.7.7]
holA (LS482_00475): DNA polymerase III subunit delta [K02340; EC 2.7.7.7]
dnaN (LS482_15050): DNA polymerase III subunit beta [K02338; EC 2.7.7.7]
dnaB (LS482_15390): replicative DNA helicase [K02314; EC 5.6.2.3]
dnaG (LS482_14325): DNA primase [K02316; EC 2.7.7.101]
ssb (LS482_01765): single-stranded DNA-binding protein [K03111]
ssb (LS482_10150): single-stranded DNA-binding protein [K03111]
ssb (LS482_17345): single-stranded DNA-binding protein [K03111]
rnhA (LS482_07035): ribonuclease HI [K03469; EC 3.1.26.4]
LS482_11975: ribonuclease HII [K03470; EC 3.1.26.4]
polA (LS482_06660): DNA polymerase I [K02335; EC 2.7.7.7]
ligA (LS482_20840): NAD-dependent DNA ligase LigA [K01972; EC 6.5.1.2]
